Path2Models BMID000000142098: Ether lipid metabolism
Organism: Mycobacterium liflandii (strain 128FXT)
3 reactions and 6 genes.
The model assigns no subsystems; reactions are grouped by the KEGG pathway of their KEGG reaction, so a group may be only a fragment of its pathway. Arrows are two-way because the pipeline did not curate directions.

1. 1-Acyl-glycerone-3-phosphate:long-chain-alcohol O-3-phospho-2-oxopropanyltransferase (MNXR59623_i), EC 2.5.1.26
   1-acylglycerone 3-phosphate + fatty alcohol <=> Long-chain acid anion + O-alkylglycerone phosphate  (intracellular)
   Genes: MULP_01645 or MULP_03604
   KEGG R04311

2. Plasmenylethanolamine ethanolamine phosphohydrolase (MNXR17265_i), EC 3.1.4.3
   H(+) + phosphoethanolamine + 1-O-(alk-1-enyl)-2-O-acylglycerol <=> 1-(alk-1-enyl)-2-acyl-sn-glycero-3-phosphoethanolamine + H2O  (intracellular)
   Genes: MULP_03825 or MULP_03907 or MULP_04061 or MULP_04944
   KEGG R07381

3. R07384 (MNXR17268_i), EC 2.7.8.1
   H(+) + 1-(alk-1-enyl)-2-acyl-sn-glycero-3-phosphoethanolamine + CMP <=> 1-O-(alk-1-enyl)-2-O-acylglycerol + CDP-ethanolamine(1-)  (intracellular)
   Genes: MULP_03825 or MULP_03907 or MULP_04061 or MULP_04944
   KEGG R07384

Genes: MULP_01645, MULP_03604, MULP_03825, MULP_03907, MULP_04061, MULP_04944